# Protein modification > phosphorylation > TKL protein kinase superfamily > protein kinase (LRR-II)

Organism: Glycine max
Source: MapMan bin assignment (MapMan store resource 533)

Genes assigned to this bin (25):
LOC100305355, LOC100305388, LOC100775565, LOC100784164, LOC100786654, LOC100789884, LOC100790194, LOC100793416, LOC100797186, LOC100797768, LOC100798412, LOC100799227, LOC100800522, LOC100800886, LOC100801433, LOC100804180, LOC100804283, LOC100804708, LOC100806650, LOC100806943, LOC100810610, LOC100811547, LOC100813228, LOC100813918, SERK1

Identifier: 18.4.1.2
Parent bin: Protein modification > phosphorylation > TKL protein kinase superfamily
